Pathway: Lipoic acid metabolism - Proteus vulgaris
KEGG pathway pvg00785
Organism: Proteus vulgaris (Prokaryotes > Bacteria > Enterobacteria > Proteus)
The steps and any description are KEGG's general ones. This genome's genes are matched to them by orthology.
Class: Metabolism > Metabolism of cofactors and vitamins

[Pyruvate oxidation, pyruvate => acetyl-CoA (module M00307, complete in this genome)]
Step 1: Pyruvate + Thiamin diphosphate => 2-(alpha-Hydroxyethyl)thiamine diphosphate. Pyruvate + Thiamin diphosphate <=> 2-(alpha-Hydroxyethyl)thiamine diphosphate + CO2 (R00014, EC 1.2.4.1). Catalysed by pyruvate dehydrogenase E1 component: aceE (CRN77_08865).
Step 2: 2-(alpha-Hydroxyethyl)thiamine diphosphate + Enzyme N6-(lipoyl)lysine <=> [Dihydrolipoyllysine-residue acetyltransferase] S-acetyldihydrolipoyllysine + Thiamin diphosphate (R03270, EC 1.2.4.1). Catalysed by pyruvate dehydrogenase E1 component: aceE.
Step 3: [Dihydrolipoyllysine-residue acetyltransferase] S-acetyldihydrolipoyllysine => Acetyl-CoA + Enzyme N6-(dihydrolipoyl)lysine. Acetyl-CoA + Enzyme N6-(dihydrolipoyl)lysine <=> CoA + [Dihydrolipoyllysine-residue acetyltransferase] S-acetyldihydrolipoyllysine (R02569, EC 2.3.1.12). Catalysed by pyruvate dehydrogenase E2 component (dihydrolipoyllysine-residue acetyltransferase): aceF (CRN77_08870).
Alternative to steps 1-3: Pyruvate => Acetyl-CoA. Pyruvate + CoA + NAD+ <=> Acetyl-CoA + CO2 + NADH + H+ (R00209, EC 1.2.1.104). Catalysed by pyruvate dehydrogenase E1 component: aceE; dihydrolipoyl dehydrogenase: lpdA (CRN77_08875); pyruvate dehydrogenase E2 component (dihydrolipoyllysine-residue acetyltransferase): aceF.
Step 4: Enzyme N6-(dihydrolipoyl)lysine <=> Enzyme N6-(lipoyl)lysine. Enzyme N6-(dihydrolipoyl)lysine + NAD+ <=> Enzyme N6-(lipoyl)lysine + NADH + H+ (R07618, EC 1.8.1.4). Catalysed by dihydrolipoyl dehydrogenase: lpdA.

[Lipoic acid biosynthesis, plants and bacteria, octanoyl-ACP => dihydrolipoyl-E2/H (module M00881, complete in this genome)]
Step 1: Octanoyl-[acp] => [Lipoyl-carrier protein E2]-N6-octanoyl-L-lysine. Octanoyl-[acp] + Lipoyl-carrier protein E2 <=> [Lipoyl-carrier protein E2]-N6-octanoyl-L-lysine + Acyl-carrier protein (R12427, EC 2.3.1.181). Catalysed by lipoyl(octanoyl) transferase: CRN77_17410.
Step 2: [Lipoyl-carrier protein E2]-N6-octanoyl-L-lysine => Enzyme N6-(dihydrolipoyl)lysine. [Lipoyl-carrier protein E2]-N6-octanoyl-L-lysine + [Fe-S] cluster scaffold protein carrying a [4Fe-4S]2+ cluster + 2 S-Adenosyl-L-methionine + 2 Reduced [2Fe-2S] ferredoxin + 8 H+ <=> Enzyme N6-(dihydrolipoyl)lysine + [Fe-S] cluster scaffold protein + 2 Hydrogen sulfide + 4 Fe2+ + 2 L-Methionine + 2 5'-Deoxyadenosine + 2 Oxidized [2Fe-2S] ferredoxin (R12423, EC 2.8.1.8). Catalysed by lipoyl synthase: lipA (CRN77_17415).
Step 3: From the substrate of step 1: Octanoyl-[acp] => [Glycine cleavage system H]-N6-octanoyl-L-lysine. Octanoyl-[acp] + Glycine cleavage system H <=> [Glycine cleavage system H]-N6-octanoyl-L-lysine + Acyl-carrier protein (R12428, EC 2.3.1.181). Catalysed by lipoyl(octanoyl) transferase: CRN77_17410.
Step 4: [Glycine cleavage system H]-N6-octanoyl-L-lysine => Dihydrolipoylprotein. [Glycine cleavage system H]-N6-octanoyl-L-lysine + [Fe-S] cluster scaffold protein carrying a [4Fe-4S]2+ cluster + 2 S-Adenosyl-L-methionine + 2 Reduced [2Fe-2S] ferredoxin + 8 H+ <=> Dihydrolipoylprotein + [Fe-S] cluster scaffold protein + 2 Hydrogen sulfide + 4 Fe2+ + 2 L-Methionine + 2 5'-Deoxyadenosine + 2 Oxidized [2Fe-2S] ferredoxin (R12424, EC 2.8.1.8). Catalysed by lipoyl synthase: lipA.

[Glycine cleavage system (module M00621, complete in this genome)]
Step 1: Glycine + Lipoylprotein <=> [Protein]-S8-aminomethyldihydrolipoyllysine + CO2 (R03425, EC 1.4.4.2). Catalysed by glycine cleavage system P protein (glycine dehydrogenase): CRN77_08985.
Step 2: [Protein]-S8-aminomethyldihydrolipoyllysine + Tetrahydrofolate <=> Dihydrolipoylprotein + 5,10-Methylenetetrahydrofolate + Ammonia (R04125, EC 2.1.2.10). Catalysed by glycine cleavage system T protein (aminomethyltransferase): gcvT (CRN77_08975).
Step 3: Dihydrolipoylprotein <=> Lipoylprotein. Dihydrolipoylprotein + NAD+ <=> Lipoylprotein + NADH + H+ (R03815, EC 1.8.1.4). Catalysed by dihydrolipoyl dehydrogenase: lpdA.
Step 4: From the substrate of step 2: Glycine + Tetrahydrofolate => Ammonia + 5,10-Methylenetetrahydrofolate. Glycine + Tetrahydrofolate + NAD+ <=> 5,10-Methylenetetrahydrofolate + Ammonia + CO2 + NADH + H+ (R01221, EC 1.4.1.27). Catalysed by glycine cleavage system P protein (glycine dehydrogenase): CRN77_08985; dihydrolipoyl dehydrogenase: lpdA; glycine cleavage system T protein (aminomethyltransferase): gcvT; glycine cleavage system H protein: gcvH (CRN77_08980).

[Further reactions]
2-Oxoglutarate + Thiamin diphosphate => 3-Carboxy-1-hydroxypropyl-ThPP. 2-Oxoglutarate + Thiamin diphosphate <=> 3-Carboxy-1-hydroxypropyl-ThPP + CO2 (R00621, EC 1.2.4.2). Catalysed by 2-oxoglutarate dehydrogenase E1 component: CRN77_17070.
3-Carboxy-1-hydroxypropyl-ThPP + Enzyme N6-(lipoyl)lysine <=> [Dihydrolipoyllysine-residue succinyltransferase] S-succinyldihydrolipoyllysine + Thiamin diphosphate (R03316, EC 1.2.4.2). Catalysed by 2-oxoglutarate dehydrogenase E1 component: CRN77_17070.
[Dihydrolipoyllysine-residue succinyltransferase] S-glutaryldihydrolipoyllysine => Enzyme N6-(dihydrolipoyl)lysine + Glutaryl-CoA. Glutaryl-CoA + Enzyme N6-(dihydrolipoyl)lysine <=> CoA + [Dihydrolipoyllysine-residue succinyltransferase] S-glutaryldihydrolipoyllysine (R02571, EC 2.3.1.61). Catalysed by 2-oxoglutarate dehydrogenase E2 component (dihydrolipoamide succinyltransferase): CRN77_17065.
[Dihydrolipoyllysine-residue succinyltransferase] S-succinyldihydrolipoyllysine => Succinyl-CoA + Enzyme N6-(dihydrolipoyl)lysine. Succinyl-CoA + Enzyme N6-(dihydrolipoyl)lysine <=> CoA + [Dihydrolipoyllysine-residue succinyltransferase] S-succinyldihydrolipoyllysine (R02570, EC 2.3.1.61). Catalysed by 2-oxoglutarate dehydrogenase E2 component (dihydrolipoamide succinyltransferase): CRN77_17065.
(R)-Lipoate => Lipoyl-AMP. ATP + (R)-Lipoate <=> Diphosphate + Lipoyl-AMP (R07770, EC 6.3.1.20). Catalysed by lipoate---protein ligase: lplA (CRN77_13890).
Octanoic acid => [Lipoyl-carrier protein E2]-N6-octanoyl-L-lysine. ATP + Octanoic acid + Lipoyl-carrier protein E2 <=> [Lipoyl-carrier protein E2]-N6-octanoyl-L-lysine + AMP + Diphosphate (R12429, EC 6.3.1.20). Catalysed by lipoate---protein ligase: lplA.
(R)-Lipoate => Lipoylprotein. ATP + (R)-Lipoate + Glycine cleavage system H <=> Lipoylprotein + AMP + Diphosphate (R12433, EC 6.3.1.20). Catalysed by lipoate---protein ligase: lplA.
Dihydrolipoate => Dihydrolipoyl-AMP. ATP + Dihydrolipoate <=> Dihydrolipoyl-AMP + Diphosphate (R12434). Catalysed by lipoate---protein ligase: lplA.
(R)-Lipoate => Enzyme N6-(lipoyl)lysine. ATP + (R)-Lipoate + Lipoyl-carrier protein E2 <=> Enzyme N6-(lipoyl)lysine + AMP + Diphosphate (R12449, EC 6.3.1.20). Catalysed by lipoate---protein ligase: lplA.

[Modules complete in this genome]
Glycine cleavage system (M00621)
Pyruvate oxidation, pyruvate => acetyl-CoA (M00307)
Lipoic acid biosynthesis, plants and bacteria, octanoyl-ACP => dihydrolipoyl-E2/H (M00881)
